Folate biosynthesis in Naumovozyma castellii
Subsystem of ecModel_batch (Yeast-Species-GEMs, ec_Naumovozyma_castellii_GEM), a genome-scale metabolic model of Naumovozyma castellii. It holds 13 reactions and 8 genes.

- chorismate + L-glutamine => 4-amino-4-deoxychorismate + L-glutamate in the cytoplasm. 4-amino-4-deoxychorismate synthase (EC 2.6.1.85), encoded by ABZ1 [G0V6K3_NAUCC].
- 7,8-dihydropteroate + ATP + L-glutamate + 0.042517 prot_G0V695 => ADP + dihydrofolic acid + H+ + phosphate in the cytoplasm. dihydrofolate synthase (No1), encoded by FOL3 [G0V695_NAUCC].
- dihydrofolic acid + H+ + NADPH => NADP(+) + THF in the cytoplasm. dihydrofolate reductase (EC 1.5.1.3), encoded by DFR1 [G0VBB0_NAUCC].
- ATP + L-glutamate + THF + 0.00013889 prot_G0VBB7 => 5,6,7,8-tetrahydrofolyl-L-glutamic acid + ADP + H+ + phosphate in the cytoplasm. tetrahydrofolate:L-glutamate gamma-ligase (ADP-forming) (No1), encoded by MET7 [G0VBB7_NAUCC].
- 5,6,7,8-tetrahydrofolyl-L-glutamic acid + ADP + H+ + phosphate + 0.00013889 prot_G0VBB7 => ATP + L-glutamate + THF in the cytoplasm. tetrahydrofolate:L-glutamate gamma-ligase (ADP-forming) (reversible) (No1), encoded by MET7 [G0VBB7_NAUCC].
- dihydrofolic acid + H+ + NADPH => NADP(+) + THF in the mitochondrion. dihydrofolate reductase (EC 1.5.1.3), encoded by DFR1 [G0VBB0_NAUCC].
- 7,8-dihydroneopterin => 2-amino-6-(hydroxymethyl)-7,8-dihydropteridin-4-ol + glycolaldehyde in the mitochondrion. dihydroneopterin aldolase (EC 2.5.1.15, 2.7.6.3, 4.1.2.25), encoded by FOL1 [G0V595_NAUCC].
- 2-amino-6-(hydroxymethyl)-7,8-dihydropteridin-4-ol + ATP => (2-amino-4-hydroxy-7,8-dihydropteridin-6-yl)methyl trihydrogen diphosphate + AMP + H+ in the mitochondrion. 2-amino-4-hydroxy-6-hydroxymethyldihydropteridine diphosphokinase (EC 2.5.1.15, 2.7.6.3, 4.1.2.25), encoded by FOL1 [G0V595_NAUCC].
- (2-amino-4-hydroxy-7,8-dihydropteridin-6-yl)methyl trihydrogen diphosphate + 4-aminobenzoate => 7,8-dihydropteroate + diphosphate in the mitochondrion. dihydropteroate synthase (EC 2.5.1.15, 2.7.6.3, 4.1.2.25), encoded by FOL1 [G0V595_NAUCC].
- 2-amino-6-(hydroxymethyl)-7,8-dihydropteridin-4-ol + 4-aminobenzoate => 7,8-dihydropteroate + H2O in the mitochondrion. dihydropteroate synthase (EC 2.5.1.15, 2.7.6.3, 4.1.2.25), encoded by FOL1 [G0V595_NAUCC].
- GTP + H2O => 7,8-dihydroneopterin 3'-triphosphate + formate + H+ in the cytoplasm. GTP cyclohydrolase I (EC 3.5.4.16), encoded by FOL2 [G0VG53_NAUCC].
- 7,8-dihydroneopterin 3'-triphosphate + 3 H2O + 1.2346e-07 prot_G0VBK1 => 7,8-dihydroneopterin + 2 H+ + 3 phosphate in the cytoplasm. alkaline phosphatase (dihydroneopterin) (No1), encoded by PHO8 [G0VBK1_NAUCC].
- GTP + 3 H2O => 2,5-diamino-4-hydroxy-6-(5-phosphoribosylamino)pyrimidine + diphosphate + formate + 2 H+ in the cytoplasm. GTP cyclohydrolase II (EC 3.5.4.25), encoded by RIB1 [G0V851_NAUCC].

Genes: FOL1, ABZ1, DFR1, FOL2, RIB1, PHO8, FOL3, MET7